Organism: Petunia axillaris
Source: MapMan bin assignment (PLAZA 5.0)

Genes assigned to this bin (1):
- Peaxi162Scf00004g03918

MapMan bin: RNA processing > RNA modification > acetylation > adaptor protein
Identifier: 16.5.9.2
Parent bin: RNA processing > RNA modification > acetylation
